MapMan bin: Amino acid metabolism > degradation > branched-chain amino acid > branched-chain alpha-keto acid dehydrogenase complex > lipoamide acyltransferase component E2
Species: Solanum lycopersicum
Database: MapMan bin assignment (PLAZA 5.0)
Identifier: 4.2.7.2.2
Parent bin: Amino acid metabolism > degradation > branched-chain amino acid > branched-chain alpha-keto acid dehydrogenase complex

Genes assigned to this bin (1):
- LOC101258692 (lipoamide acyltransferase component of branched-chain alpha-keto acid dehydrogenase complex, mitochondrial)
